Organism: Eutrema salsugineum
Source: EsalsugineumCyc enzyme list, placed on PMN pathways by enzyme name (computationally predicted pathway/genome database)

Steps:
1. L-glutamate + H2O + NAD+ => 2-oxoglutarate + ammonium + NADH + H+ (EC 1.4.1.2)
   enzyme: NAD-dependent glutamate dehydrogenase, encoded by THHALV10013679M.G, THHALV10020857M.G, THHALV10013680M.G

Genes (3): THHALV10013679M.G, THHALV10020857M.G, THHALV10013680M.G

Pathway name: L-glutamate degradation I

Identifier: GLUTAMATE-DEG1-PWY
Synonyms: GDH shunt
Pathway class: L-glutamate Degradation
Evidence in the reference record: computational

Summary (from the reference record of this pathway):
Plants have evolved to capture available carbon and nitrogen and to maintain the balance of the two to meet different needs of cells for carbon and nitrogen compounds. The ammonia assimilation cycle, involving glutamine synthetase and glutamate synthase, and the glutamate dehydrogenase shunt (GDH shunt) play important roles in the maintenance of carbon and nitrogen balance. The former stores extra nitrogen in the form of glutamate, the latter returns carbons in the amino acid back to carbon metabolism. Under severe carbon shortage conditions, glutamate is converted to 2-oxoglutarate via the GDH shunt. 2-oxoglutarate then enters the TCA cycle and carbon metabolism. Plants lacking the capability of operating the GDH shunt, such as the glutamate dehydrogenase null mutants, have inhibited growth, especially under stress when carbon metabolism is in intense demand[PMID 8643469]. The GDH shunt is also thought to provide a means in maintaining the internal glutamate concentration which was shown remarkably constant in Arabidopsis leaves. The only enzyme involved in the GDH shunt, glutamate dehydrogenase, is NADH-dependent and is located in the mitochondria.
